Alanine, aspartate and glutamate metabolism - Klebsiella planticola
KEGG pathway rpln00250
Organism: Klebsiella planticola (Prokaryotes > Bacteria > Enterobacteria > Klebsiella)
Genes are placed on KEGG's reference pathway by orthology. The organism may not use every step.
Class: Metabolism > Amino acid metabolism

[GABA (gamma-Aminobutyrate) shunt (module M00027, partly present)]
Step 1: L-Glutamate => 4-Aminobutanoate. Reaction R00261. No gene is listed for this step.
Step 2: 4-Aminobutanoate <=> Succinate semialdehyde. 4-Aminobutanoate + 2-Oxoglutarate <=> Succinate semialdehyde + L-Glutamate (R01648, EC 2.6.1.19). Catalysed by 4-aminobutyrate aminotransferase: B1209_01545.
Step 3: Succinate semialdehyde => Succinate. Succinate semialdehyde + NAD+ + H2O <=> Succinate + NADH + H+ (R00713, EC 1.2.1.16, 1.2.1.24). Catalysed by succinate-semialdehyde dehydrogenase / glutarate-semialdehyde dehydrogenase: B1209_19230, B1209_21850, B1209_23570; succinate-semialdehyde dehydrogenase: B1209_13060. Alternatively: Succinate semialdehyde + NADP+ + H2O <=> Succinate + NADPH + H+ (R00714, EC 1.2.1.16, 1.2.1.79). Catalysed by succinate-semialdehyde dehydrogenase / glutarate-semialdehyde dehydrogenase: B1209_19230, B1209_21850, B1209_23570; succinate-semialdehyde dehydrogenase: B1209_13060.

[Further reactions]
  L-Glutamate <=> Ammonia + 2-Oxoglutarate. L-Glutamate + NAD+ + H2O <=> 2-Oxoglutarate + Ammonia + NADH + H+ (R00243, EC 1.4.1.3). Catalysed by glutamate dehydrogenase (NAD(P)+): B1209_08685, B1209_14565.
  L-Glutamate <=> Ammonia + 2-Oxoglutarate. L-Glutamate + NADP+ + H2O <=> 2-Oxoglutarate + Ammonia + NADPH + H+ (R00248, EC 1.4.1.13, 1.4.1.3, 1.4.1.4). Catalysed by glutamate dehydrogenase (NAD(P)+): B1209_08685, B1209_14565; glutamate dehydrogenase (NADP+): B1209_15965; glutamate synthase (NADPH) large chain: B1209_02545; glutamate synthase (NADPH) small chain: B1209_02540.
  L-Glutamine + 2-Oxoglutarate => L-Glutamate. 2 L-Glutamate + NADP+ <=> L-Glutamine + 2-Oxoglutarate + NADPH + H+ (R00114, EC 1.4.1.13). Catalysed by glutamate synthase (NADPH) large chain: B1209_02545; glutamate synthase (NADPH) small chain: B1209_02540.
  L-Glutamate => L-Glutamine. ATP + L-Glutamate + Ammonia <=> ADP + Orthophosphate + L-Glutamine (R00253, EC 6.3.1.2). Catalysed by glutamine synthetase: B1209_26695.
  L-Glutamine => Ammonia + L-Glutamate. L-Glutamine + H2O <=> L-Glutamate + Ammonia (R00256, EC 3.5.1.2, 6.3.5.5). Catalysed by glutaminase: B1209_13065; carbamoyl-phosphate synthase large subunit: carB (B1209_23000); carbamoyl-phosphate synthase small subunit: B1209_23005.
  L-Glutamine => Carbamoyl phosphate. 2 ATP + L-Glutamine + HCO3- + H2O <=> 2 ADP + Orthophosphate + L-Glutamate + Carbamoyl phosphate (R00575, EC 6.3.5.5). Catalysed by carbamoyl-phosphate synthase large subunit: carB; carbamoyl-phosphate synthase small subunit: B1209_23005.
  2-Oxoglutaramate => 2-Oxoglutarate. 2-Oxoglutaramate + H2O <=> 2-Oxoglutarate + Ammonia (R00269, EC 3.5.1.3). Catalysed by omega-amidase: B1209_21950.
  L-Glutamine => D-Glucosamine 6-phosphate. L-Glutamine + D-Fructose 6-phosphate <=> L-Glutamate + D-Glucosamine 6-phosphate (R00768, EC 2.6.1.16). Catalysed by glutamine---fructose-6-phosphate transaminase (isomerizing): B1209_26920.
  L-Glutamine => 5-Phosphoribosylamine. 5-Phosphoribosylamine + Diphosphate + L-Glutamate <=> L-Glutamine + 5-Phospho-alpha-D-ribose 1-diphosphate + H2O (R01072, EC 2.4.2.14). Catalysed by amidophosphoribosyltransferase: B1209_07140.
  (S)-1-Pyrroline-5-carboxylate <=> L-Glutamate. (S)-1-Pyrroline-5-carboxylate + NAD+ + 2 H2O <=> L-Glutamate + NADH + H+ (R00707, EC 1.2.1.88). Catalysed by RHH-type transcriptional regulator, proline utilization regulon repressor / proline dehydrogenase / delta 1-pyrroline-5-carboxylate dehydrogenase: putA (B1209_17345).
  (S)-1-Pyrroline-5-carboxylate <=> L-Glutamate. (S)-1-Pyrroline-5-carboxylate + NADP+ + 2 H2O <=> L-Glutamate + NADPH + H+ (R00708, EC 1.2.1.88). Catalysed by RHH-type transcriptional regulator, proline utilization regulon repressor / proline dehydrogenase / delta 1-pyrroline-5-carboxylate dehydrogenase: putA.
  L-Alanine <=> Pyruvate. L-Alanine + 2-Oxoglutarate <=> Pyruvate + L-Glutamate (R00258, EC 2.6.1.2). Catalysed by alanine-synthesizing transaminase: B1209_07290.
  2-Oxosuccinamate => Oxaloacetate. 2-Oxosuccinamate + H2O <=> Oxaloacetate + Ammonia (R00348, EC 3.5.1.3). Catalysed by omega-amidase: B1209_21950.
  L-Aspartate <=> Oxaloacetate. L-Aspartate + 2-Oxoglutarate <=> Oxaloacetate + L-Glutamate (R00355, EC 2.6.1.1). Catalysed by aspartate aminotransferase: B1209_08715; aspartate aminotransferase: B1209_17920.
  L-Aspartate => Oxaloacetate. L-Aspartate + H2O + Oxygen <=> Oxaloacetate + Ammonia + Hydrogen peroxide (R00357, EC 1.4.3.16). Catalysed by L-aspartate oxidase: B1209_06070.
  L-Aspartate => L-Asparagine. ATP + L-Aspartate + Ammonia <=> AMP + Diphosphate + L-Asparagine (R00483, EC 6.3.1.1). Catalysed by aspartate--ammonia ligase: B1209_26840.
  L-Asparagine => L-Aspartate. L-Asparagine + H2O <=> L-Aspartate + Ammonia (R00485, EC 3.5.1.1). Catalysed by L-asparaginase: B1209_10180, B1209_16005; L-asparaginase / beta-aspartyl-peptidase: B1209_18445.
  L-Aspartate => Fumarate. L-Aspartate <=> Fumarate + Ammonia (R00490, EC 4.3.1.1). Catalysed by aspartate ammonia-lyase: B1209_24855.
  L-Aspartate <=> L-Asparagine. ATP + L-Aspartate + L-Glutamine + H2O <=> AMP + Diphosphate + L-Asparagine + L-Glutamate (R00578, EC 6.3.5.4). Catalysed by asparagine synthase (glutamine-hydrolysing): asnB (B1209_19295).
  L-Aspartate => N6-(1,2-Dicarboxyethyl)-AMP. GTP + IMP + L-Aspartate <=> GDP + Orthophosphate + N6-(1,2-Dicarboxyethyl)-AMP (R01135, EC 6.3.4.4). Catalysed by adenylosuccinate synthase: B1209_24670.
  N6-(1,2-Dicarboxyethyl)-AMP => Fumarate. N6-(1,2-Dicarboxyethyl)-AMP <=> Fumarate + AMP (R01083, EC 4.3.2.2). Catalysed by adenylosuccinate lyase: B1209_16570.
  L-Aspartate => N-Carbamoyl-L-aspartate. Carbamoyl phosphate + L-Aspartate <=> Orthophosphate + N-Carbamoyl-L-aspartate (R01397, EC 2.1.3.2). Catalysed by aspartate carbamoyltransferase catalytic subunit: B1209_24265; aspartate carbamoyltransferase regulatory subunit: B1209_24270.
  L-Aspartate => N-(L-Arginino)succinate. ATP + L-Citrulline + L-Aspartate <=> AMP + Diphosphate + N-(L-Arginino)succinate (R01954, EC 6.3.4.5). Catalysed by argininosuccinate synthase: B1209_02760.
  N-(L-Arginino)succinate => Fumarate. N-(L-Arginino)succinate <=> Fumarate + L-Arginine (R01086, EC 4.3.2.1). Catalysed by argininosuccinate lyase: B1209_26290.

[Compounds on the reference map, across all species]
Ammonia; Pyruvate; L-Glutamate; 2-Oxoglutarate; Oxaloacetate; L-Alanine; Succinate; L-Aspartate; L-Glutamine; Fumarate; L-Asparagine; Citrate; Carbamoyl phosphate; Succinate semialdehyde; 4-Aminobutanoate; D-Glucosamine 6-phosphate; D-Aspartate; N-Carbamoyl-L-aspartate; 2-Oxoglutaramate; N-Acetyl-L-aspartate; 2-Oxosuccinamate; 5-Phosphoribosylamine; N-(L-Arginino)succinate; N6-(1,2-Dicarboxyethyl)-AMP; (S)-1-Pyrroline-5-carboxylate; N-Acetylaspartylglutamate; beta-Citryl-L-glutamate; N-Acetylaspartylglutamylglutamate

[Related pathways]
  Glycolysis / Gluconeogenesis; Citrate cycle (TCA cycle); Arginine biosynthesis; Purine metabolism; Pyrimidine metabolism; Glycine, serine and threonine metabolism; Monobactam biosynthesis; Lysine biosynthesis; Arginine and proline metabolism; Histidine metabolism; beta-Alanine metabolism; Cyanoamino acid metabolism; D-Amino acid metabolism; Glutathione metabolism; Amino sugar and nucleotide sugar metabolism; Pyruvate metabolism; Glyoxylate and dicarboxylate metabolism; Butanoate metabolism; C5-Branched dibasic acid metabolism; Nicotinate and nicotinamide metabolism; Pantothenate and CoA biosynthesis; Porphyrin metabolism; Nitrogen metabolism
